A KEGG organism pathway
Organism: Pontivivens ytuae (Prokaryotes > Bacteria > Alphaproteobacteria > Pontivivens)
Projected from a reference pathway through KEGG orthologs, so not all of it need apply to this organism.

## Genes
- I0K15_14600: RNA pyrophosphohydrolase [K08311; EC 3.6.1.-]
- I0K15_00410: Rne/Rng family ribonuclease [K08300; EC 3.1.26.12]
- eno (I0K15_18315): phosphopyruvate hydratase [K01689; EC 4.2.1.11]
- pnp (I0K15_12955): polyribonucleotide nucleotidyltransferase [K00962; EC 2.7.7.8]
- I0K15_16655: DEAD/DEAH box helicase [K11927; EC 5.6.2.7]
- rnr (I0K15_09650): ribonuclease R [K12573; EC 3.1.13.1]
- recQ (I0K15_07185): DNA helicase RecQ [K03654; EC 5.6.2.4]
- rho (I0K15_09250): transcription termination factor Rho [K03628]
- I0K15_02700: ribonuclease J [K12574; EC 3.1.-.-]
- dnaK (I0K15_09715): molecular chaperone DnaK [K04043]
- groL (I0K15_11380): chaperonin GroEL [K04077; EC 5.6.1.7]
- hfq (I0K15_19260): RNA chaperone Hfq [K03666]
- I0K15_04565: RNA degradosome polyphosphate kinase [K00937; EC 2.7.4.1]
- ppk2 (I0K15_19000): polyphosphate kinase 2 [K22468; EC 2.7.4.34]
- I0K15_06135: CCA tRNA nucleotidyltransferase [K00970; EC 2.7.7.19]

Name of this pathway: RNA degradation - Pontivivens ytuae
KEGG pathway poz03018
Class: Genetic Information Processing > Folding, sorting and degradation

The correct processing, quality control and turnover of cellular RNA molecules are critical to many aspects in the expression of genetic information. In eukaryotes, two major pathways of mRNA decay exist and both pathways are initiated by poly(A) shortening of the mRNA. In the 5' to 3' pathway, this is followed by decapping which then permits the 5' to 3' exonucleolytic degradation of transcripts. In the 3' to 5' pathway, the exosome, a large multisubunit complex, plays a key role. The exosome exists in archaeal cells, too. In bacteria, endoribonuclease E, a key enzyme involved in RNA decay and processing, organizes a protein complex called degradosome. RNase E or R interacts with the phosphate-dependent exoribonuclease polynucleotide phosphorylase, DEAD-box helicases, and additional factors in the RNA-degrading complex.
